Organism: Lachnobacterium bovis DSM 14045. Proteins placed by automatic annotation (unreviewed entries).

Other members. Genes: efp (SAMN02910414_02449, A0A1H3N0B4)

Pathway: polypeptide chain elongation (protein biosynthesis) in Lachnobacterium bovis DSM 14045.
